Organism: Triticum dicoccoides
Source: MapMan bin assignment (PLAZA 5.0)

Genes assigned to this bin (6):
LOC119323195, TRIDC3AG021010, TRIDC3AG066360, TRIDC4AG006790, TRIDC6AG008180, TRIDC7AG044510

MapMan bin: Chromatin organisation > post-translational histone modification > histone deacetylation > HD1 histone deacetylase family > class-I histone deacetylase activities > SNL-HDA19 histone deacetylase complex > associated component SAP18
Identifier: 12.3.2.1.1.2.3
Parent bin: Chromatin organisation > post-translational histone modification > histone deacetylation > HD1 histone deacetylase family > class-I histone deacetylase activities > SNL-HDA19 histone deacetylase complex
